A KEGG organism pathway
Organism: Hymenobacter canadensis (Prokaryotes > Bacteria > Bacteroidota > Hymenobacter)
Genes are placed on KEGG's reference pathway by orthology. The organism may not use every step.

[Genes]
rpoB (O3303_12170): DNA-directed RNA polymerase subunit beta [K03043; EC 2.7.7.6]
rpoC (O3303_12165): DNA-directed RNA polymerase subunit beta' [K03046; EC 2.7.7.6]
O3303_12000: DNA-directed RNA polymerase subunit alpha [K03040; EC 2.7.7.6]

The pathway described above: RNA polymerase - Hymenobacter canadensis
KEGG pathway hcw03020
Class: Genetic Information Processing > Transcription
